SF3B1
Organism: Homo sapiens
Evidence: text mining, prediction, high-throughput screens or automatic expansion of pathway diagrams; not curated as such by hand
Identifier: O75533
Protein name: Splicing factor 3B subunit 1

Text-mined or predicted regulation:
CDK1 (Cyclin-dependent kinase 1) acts on SF3B1 [NetworKIN; PMID 17570479]
MAPK1 (Mitogen-activated protein kinase 1) acts on SF3B1 [NetworKIN; PMID 17570479]
Transcription factors without a cited paper, each regulates transcription of SF3B1: CEBPA, CTCF, E2F1, E2F4, ETS1, FOXA1, GATA3, PRDM14, STAT1, TAL1, TFAP2C [PAZAR, DoRothEA confidence D]; FOXP1, GLYR1, KMT2B [ReMap, DoRothEA confidence D]
Phosphorylation at Ser129 by CDK4 [PhosphoNetworks]
Phosphorylation at Thr235 by MAPK8 [KEA; PMID 17570479]
Phosphorylation at Thr350 by MAPK8 [KEA; PMID 17570479]
Phosphorylation at Thr354 by CDK1 [KEA; PMID 17570479]; MAPK1 [KEA; PMID 17570479]; MAPK8 [KEA; PMID 17570479]